# Nucleotide metabolism > pyrimidines > catabolism > dihydropyrimidine dehydrogenase (PYD1)

Organism: Punica granatum
Source: MapMan bin assignment (PLAZA 5.0)

Genes assigned to this bin (1):
- PGR044G0130

Identifier: 6.2.4.3
Parent bin: Nucleotide metabolism > pyrimidines > catabolism
